A KEGG organism pathway
Organism: Selaginella moellendorffii (Eukaryotes > Plants > other Vascular plants > Ferns)
Genes are placed on KEGG's reference pathway by orthology. The organism may not use every step.

Reaction sequence 1 (genes listed for only part of it)
1) Propanoyl-CoA <=> Propenoyl-CoA. Propanoyl-CoA + Oxygen <=> Propenoyl-CoA + Hydrogen peroxide (R12356, EC 1.3.3.6). Catalysed by acyl-CoA oxidase: SELMODRAFT_100571, SELMODRAFT_122536, SELMODRAFT_134372, SELMODRAFT_178082, SELMODRAFT_187751, SELMODRAFT_438464, SELMODRAFT_442553, SELMODRAFT_90623.
2) Propenoyl-CoA <=> 3-Hydroxypropionyl-CoA. 3-Hydroxypropionyl-CoA <=> Propenoyl-CoA + H2O (R03045, EC 4.2.1.17). Catalysed by enoyl-CoA hydratase: SELMODRAFT_270403.
3) 3-Hydroxypropionyl-CoA => 3-Hydroxypropanoate. 3-Hydroxypropanoate + CoA <=> 3-Hydroxypropionyl-CoA + H2O (R03158, EC 3.1.2.4). Catalysed by 3-hydroxyisobutyryl-CoA hydrolase: SELMODRAFT_116261, SELMODRAFT_120298, SELMODRAFT_138809, SELMODRAFT_148584, SELMODRAFT_413062, SELMODRAFT_413420, SELMODRAFT_86180, SELMODRAFT_96713.
4) 3-Hydroxypropanoate <=> 3-Oxopropanoate. Reaction R01608. No gene is listed for this step.
5) 3-Oxopropanoate => Acetyl-CoA. 3-Oxopropanoate + CoA + NAD+ <=> Acetyl-CoA + CO2 + NADH + H+ (R00705, EC 1.2.1.18, 1.2.1.27). Catalysed by malonate-semialdehyde dehydrogenase (acetylating) / methylmalonate-semialdehyde dehydrogenase: SELMODRAFT_163480, SELMODRAFT_270689, SELMODRAFT_407088. Alternatively: 3-Oxopropanoate + CoA + NADP+ <=> Acetyl-CoA + CO2 + NADPH + H+ (R00706, EC 1.2.1.18). Catalysed by malonate-semialdehyde dehydrogenase (acetylating) / methylmalonate-semialdehyde dehydrogenase: SELMODRAFT_163480, SELMODRAFT_270689, SELMODRAFT_407088.

Further reactions
(2S,3R)-3-Hydroxybutane-1,2,3-tricarboxylate <=> Succinate. (2S,3R)-3-Hydroxybutane-1,2,3-tricarboxylate <=> Pyruvate + Succinate (R00409, EC 4.1.3.30). Catalysed by isocitrate/methylisocitrate lyase: SELMODRAFT_420727, SELMODRAFT_422019.
Propanoyl-CoA <=> Propionyladenylate. Propionyladenylate + CoA <=> AMP + Propanoyl-CoA (R00926, EC 6.2.1.1). Catalysed by acetyl-CoA synthetase: SELMODRAFT_165668, SELMODRAFT_178197, SELMODRAFT_441669, SELMODRAFT_441876.
Propionyladenylate <=> Propanoate. ATP + Propanoate <=> Diphosphate + Propionyladenylate (R01354, EC 6.2.1.1). Catalysed by acetyl-CoA synthetase: SELMODRAFT_165668, SELMODRAFT_178197, SELMODRAFT_441669, SELMODRAFT_441876.
Thiamin diphosphate + 2-Oxobutanoate => 2-(alpha-Hydroxypropyl)thiamine diphosphate. 2-Oxobutanoate + Thiamin diphosphate <=> 2-(alpha-Hydroxypropyl)thiamine diphosphate + CO2 (R10996, EC 1.2.4.4). Catalysed by 2-oxoisovalerate dehydrogenase E1 component subunit alpha: SELMODRAFT_150961, SELMODRAFT_169956; 2-oxoisovalerate dehydrogenase E1 component subunit beta: SELMODRAFT_100348, SELMODRAFT_118501.
2-(alpha-Hydroxypropyl)thiamine diphosphate + Enzyme N6-(lipoyl)lysine <=> Enzyme N6-(S-propyldihydrolipoyl)lysine + Thiamin diphosphate (R10997, EC 1.2.4.4). Catalysed by 2-oxoisovalerate dehydrogenase E1 component subunit alpha: SELMODRAFT_150961, SELMODRAFT_169956; 2-oxoisovalerate dehydrogenase E1 component subunit beta: SELMODRAFT_100348, SELMODRAFT_118501.
Enzyme N6-(S-propyldihydrolipoyl)lysine => Enzyme N6-(dihydrolipoyl)lysine + Propanoyl-CoA. Propanoyl-CoA + Enzyme N6-(dihydrolipoyl)lysine <=> CoA + Enzyme N6-(S-propyldihydrolipoyl)lysine (R10998, EC 2.3.1.168). Catalysed by 2-oxoisovalerate dehydrogenase E2 component (dihydrolipoyl transacylase): SELMODRAFT_82229, SELMODRAFT_85726.
Enzyme N6-(dihydrolipoyl)lysine => Enzyme N6-(lipoyl)lysine. Enzyme N6-(dihydrolipoyl)lysine + NAD+ <=> Enzyme N6-(lipoyl)lysine + NADH + H+ (R07618, EC 1.8.1.4). Catalysed by dihydrolipoyl dehydrogenase: SELMODRAFT_116004, SELMODRAFT_134914, SELMODRAFT_270051, SELMODRAFT_445122.
Acetyl-CoA => Malonyl-CoA. ATP + Acetyl-CoA + HCO3- <=> ADP + Orthophosphate + Malonyl-CoA (R00742, EC 6.4.1.2). Catalysed by acetyl-CoA carboxylase, biotin carboxylase subunit: SELMODRAFT_154584, SELMODRAFT_438375; acetyl-CoA carboxylase carboxyl transferase subunit alpha: SELMODRAFT_162780, SELMODRAFT_96825; acetyl-CoA carboxylase carboxyl transferase subunit beta: SELMODRAFT_77337, SELMODRAFT_83606; acetyl-CoA carboxylase / biotin carboxylase 1: SELMODRAFT_447020.
Malonyl-CoA => Acetyl-CoA. Malonyl-CoA <=> Acetyl-CoA + CO2 (R00233, EC 4.1.1.9). Catalysed by malonyl-CoA decarboxylase: SELMODRAFT_87617.
(S)-Methylmalonate semialdehyde => Propanoyl-CoA. (S)-Methylmalonate semialdehyde + CoA + NAD+ <=> Propanoyl-CoA + CO2 + NADH + H+ (R00935, EC 1.2.1.27). Catalysed by malonate-semialdehyde dehydrogenase (acetylating) / methylmalonate-semialdehyde dehydrogenase: SELMODRAFT_163480, SELMODRAFT_270689, SELMODRAFT_407088.
Succinate <=> Succinyl-CoA. GTP + Succinate + CoA <=> GDP + Orthophosphate + Succinyl-CoA (R00432, EC 6.2.1.4). Catalysed by succinyl-CoA synthetase beta subunit: SELMODRAFT_122224, SELMODRAFT_419323.
2-Hydroxybutanoic acid <=> 2-Oxobutanoate. 2-Hydroxybutanoic acid + NAD+ <=> 2-Oxobutanoate + NADH + H+ (R01000, EC 1.1.1.27). Catalysed by L-lactate dehydrogenase: SELMODRAFT_236713, SELMODRAFT_405919, SELMODRAFT_447483, SELMODRAFT_92401.

Compounds on the reference map, across all species
Acetyl-CoA; Succinate; Thiamin diphosphate; Malonyl-CoA; Succinyl-CoA; beta-Alanine; Propanoyl-CoA; 2-Oxobutanoate; Glycerone phosphate; Propanoate; (S)-Lactate; 3-Oxopropanoate; (S)-Lactaldehyde; Propanal; Acrylic acid; Methylglyoxal; Propane-1,2-diol; (S)-Methylmalonyl-CoA; Propynoate; Lactoyl-CoA; Propenoyl-CoA; 3-Hydroxypropanoate; (R)-Methylmalonyl-CoA; Methylmalonate; 2-Methylcitrate; beta-Alanyl-CoA; Propanoyl phosphate; (Z)-But-2-ene-1,2,3-tricarboxylate; (2S,3R)-3-Hydroxybutane-1,2,3-tricarboxylate; Hydroxyacetone; 3-Hydroxypropionyl-CoA; Propane-1-ol; Propionyladenylate; 2-Hydroxybutanoic acid; 3-Oxopropionyl-CoA; (S)-Methylmalonate semialdehyde; Enzyme N6-(lipoyl)lysine; Enzyme N6-(dihydrolipoyl)lysine; 2-(alpha-Hydroxypropyl)thiamine diphosphate; Enzyme N6-(S-propyldihydrolipoyl)lysine; 2-Methyl-trans-aconitate

The pathway described above: Propanoate metabolism - Selaginella moellendorffii
KEGG pathway smo00640
Class: Metabolism > Carbohydrate metabolism

Related pathways
Glycolysis / Gluconeogenesis; Citrate cycle (TCA cycle); Glycine, serine and threonine metabolism; Cysteine and methionine metabolism; Valine, leucine and isoleucine degradation; beta-Alanine metabolism; Pyruvate metabolism; C5-Branched dibasic acid metabolism; Pantothenate and CoA biosynthesis
